Alpha-ribazole biosynthesis in Fervidobacterium pennivorans DSM 9078

Class: Nucleoside biosynthesis. Proteins placed by automatic annotation (unreviewed entries).

Sub-pathway: alpha-ribazole from 5,6-dimethylbenzimidazole
Step 1 of 2: nicotinate-nucleotide--dimethylbenzimidazole phosphoribosyltransferase (EC 2.4.2.21). Genes: cobT (Ferpe_1700, H9UE14)
  5,6-dimethylbenzimidazole + nicotinate beta-D-ribonucleotide = alpha-ribazole 5'-phosphate + nicotinate + H(+) [RHEA:11196]
